Amino sugar and nucleotide sugar metabolism - Candidatus Bodocaedibacter vickermanii
KEGG pathway pbal00520
Organism: Candidatus Bodocaedibacter vickermanii (Prokaryotes > Bacteria > Alphaproteobacteria > Bodocaedibacter)
Projected from a reference pathway through KEGG orthologs, so not all of it need apply to this organism.
Only part of this genome's gene assignments is listed here.
Class: Metabolism > Glycan biosynthesis and metabolism

## Reactions
- UDP-N-acetyl-alpha-D-glucosamine => UDP-N-acetyl-3-(1-carboxyvinyl)-D-glucosamine. Phosphoenolpyruvate + UDP-N-acetyl-alpha-D-glucosamine <=> UDP-N-acetyl-3-(1-carboxyvinyl)-D-glucosamine + Orthophosphate (R00660, EC 2.5.1.7). Catalysed by UDP-N-acetylglucosamine 1-carboxyvinyltransferase: murA (CPBP_00495).
- UDP-N-acetyl-3-(1-carboxyvinyl)-D-glucosamine => UDP-N-acetylmuramate. UDP-N-acetylmuramate + NAD+ <=> UDP-N-acetyl-3-(1-carboxyvinyl)-D-glucosamine + NADH + H+ (R03191, EC 1.3.1.98). Catalysed by UDP-N-acetylmuramate dehydrogenase: murB (CPBP_01104).
- UDP-N-acetyl-3-(1-carboxyvinyl)-D-glucosamine => UDP-N-acetylmuramate. UDP-N-acetylmuramate + NADP+ <=> UDP-N-acetyl-3-(1-carboxyvinyl)-D-glucosamine + NADPH + H+ (R03192, EC 1.3.1.98). Catalysed by UDP-N-acetylmuramate dehydrogenase: murB.
- alpha-D-Glucose 6-phosphate <=> beta-D-Fructose 6-phosphate (R02740, EC 5.3.1.9). Catalysed by glucose-6-phosphate isomerase: pgi (CPBP_00855).
- alpha-D-Glucose 6-phosphate <=> D-Fructose 6-phosphate (R13199, EC 5.3.1.9). Catalysed by glucose-6-phosphate isomerase: pgi.
